A KEGG organism pathway
Organism: Anarhichas minor (spotted wolffish) (Eukaryotes > Animals > Fishes > other Teleostei)
Derived from the reference map by orthology, which does not show that the pathway is active here.
Only part of this genome's gene assignments is listed here.

Interactions and regulation (reference wiring, genes placed by orthology)
Key: -> activation, -| inhibition, => induced expression, =| repressed expression, --- binding, -+- dissociation, ..> indirect effect, -/- lost interaction, ... state change.
mfng/lfng/142949752 [FNG] -> notch1a/notch1b/notch2 (inhibition)
notch1a/notch1b/notch2 is linked to rbpja/rbpjb via Notch intracellular domain
rbpja/rbpjb => hes1/hes4/142956631 [HES1]; hey1/heyl/142969227 [HEY]
rbpja/rbpjb --- snw1
dll4 group (dll4, dla, dlb, dldh, 142968476 [DLL]) -> notch1a/notch1b/notch2
142933064 [JAG1] -> notch1a/notch1b/notch2 (inhibition)
adam17a -> notch1a/notch1b/notch2
the complex of aph1b + psen1/psen2 + psenen + ncstn -> notch1a/notch1b/notch2
crebbpa group (crebbpa, ep300a, kat2a, kat2b, 142944824 [EP300]) -> rbpja/rbpjb
spen -| rbpja/rbpjb
ctbp2a group (ctbp2a, ctbp1l, ctbp1, 142951357 [CTBP]) -| rbpja/rbpjb
hes1/hes4/142956631 [HES1] -| rbpja/rbpjb
tle3b group (tle3b, tle2a, tle2b, tle3a, 142957282 [GRO], 142957620 [GRO]) -| rbpja/rbpjb
ncor2 -| rbpja/rbpjb

Genes
notch1a (142961582): Notch 1 [K02599]
notch1b (142964534): Notch 1 [K02599]
ctbp2a (142931775): C-terminal binding protein [K04496; EC 1.1.1.428]
142951357: C-terminal binding protein [K04496; EC 1.1.1.428]
ctbp1l (142962540): C-terminal binding protein [K04496; EC 1.1.1.428]
ctbp1 (142962618): C-terminal binding protein [K04496; EC 1.1.1.428]
tle3b (142934118): groucho [K04497]
tle2a (142946499): groucho [K04497]
tle2b (142946501): groucho [K04497]
tle3a (142947530): groucho [K04497]
142957282: groucho [K04497]
142957620: groucho [K04497]
142944824: E1A/CREB-binding protein [K04498; EC 2.3.1.48]
crebbpa (142948396): E1A/CREB-binding protein [K04498; EC 2.3.1.48]
ep300a (142951602): E1A/CREB-binding protein [K04498; EC 2.3.1.48]
psen1 (142968163): presenilin 1 [K04505; EC 3.4.23.-]
psen2 (142939509): presenilin 2 [K04522; EC 3.4.23.-]
mfng (142940110): fringe [K05948; EC 2.4.1.222]
lfng (142945094): fringe [K05948; EC 2.4.1.222]
142949752: fringe [K05948; EC 2.4.1.222]
dll4 (142942488): delta [K06051]
dla (142950128): delta [K06051]
dlb (142960495): delta [K06051]
142968476: delta [K06051]
dldh (142969999): delta [K06051]
142933064: jagged-1 [K06052]
rbpja (142948206): recombining binding protein suppressor of hairless [K06053]
rbpjb (142950978): recombining binding protein suppressor of hairless [K06053]
hes1 (142946989): hairy and enhancer of split 1 [K06054]
hes4 (142948929): hairy and enhancer of split 1 [K06054]
142956631: hairy and enhancer of split 1 [K06054]
adam17a (142968540): disintegrin and metalloproteinase domain-containing protein 17 [K06059; EC 3.4.24.86]
kat2a (142943948): histone acetyltransferase [K06062; EC 2.3.1.48]
kat2b (142964883): histone acetyltransferase [K06062; EC 2.3.1.48]
snw1 (142942201): SNW domain-containing protein 1 [K06063]
ncor2 (142964172): nuclear receptor co-repressor 2 [K06065]
psenen (142969616): presenilin enhancer 2 [K06170]
ncstn (142956125): nicastrin [K06171]
aph1b (142934196): gamma-secretase subunit APH-1 [K06172]
hey1 (142965345): hairy and enhancer of split related with YRPW motif [K09091]
142969227: hairy and enhancer of split related with YRPW motif [K09091]
heyl (142971924): hairy and enhancer of split related with YRPW motif [K09091]
notch2 (142946437): Notch 2 [K20994]
spen (142951437): Msx2-interacting protein [K25100]

This pathway is Notch signaling pathway - Anarhichas minor (spotted wolffish).
KEGG pathway amir04330
Class: Environmental Information Processing > Signal transduction
